Glycolysis in Legionella hackeliae

Class: Carbohydrate degradation. Proteins placed by automatic annotation (unreviewed entries).

Sub-pathway: D-glyceraldehyde 3-phosphate and glycerone phosphate from D-glucose
Step 2 of 4: glucose-6-phosphate isomerase (EC 5.3.1.9). Genes: pgi (LHA_1206, A0A0A8URX0)
  alpha-D-glucose 6-phosphate = beta-D-fructose 6-phosphate [RHEA:11816]
Step 3 of 4: diphosphate--fructose-6-phosphate 1-phosphotransferase (EC 2.7.1.90). Genes: pfp (LHA_0942, A0A0A8UMN7)
  beta-D-fructose 6-phosphate + diphosphate = beta-D-fructose 1,6-bisphosphate + phosphate + H(+) [RHEA:13613]
Step 4 of 4: fructose-bisphosphate aldolase (EC 4.1.2.13). Genes: FBA (LHA_0577, A0A0A8ULE6)
  beta-D-fructose 1,6-bisphosphate = D-glyceraldehyde 3-phosphate + dihydroxyacetone phosphate [RHEA:14729]

Sub-pathway: D-glyceraldehyde 3-phosphate from glycerone phosphate
Step 1 of 1: triose-phosphate isomerase (EC 5.3.1.1). Genes: tpi (LHA_2996, A0A0A8UTC8)
  D-glyceraldehyde 3-phosphate = dihydroxyacetone phosphate [RHEA:18585]

Sub-pathway: pyruvate from D-glyceraldehyde 3-phosphate
Step 2 of 5: phosphoglycerate kinase (EC 2.7.2.3). Genes: pgk (LHA_0271, A0A0A8UKW6)
  (2R)-3-phosphoglycerate + ATP = (2R)-3-phospho-glyceroyl phosphate + ADP [RHEA:14801]
Step 3 of 5: phosphoglycerate mutase (2,3-diphosphoglycerate-dependent) (EC 5.4.2.11); phosphoglycerate mutase (2,3-diphosphoglycerate-independent) (EC 5.4.2.12). Genes: gpmI (LHA_0603, A0A0A8ULU5)
  (2R)-2-phosphoglycerate = (2R)-3-phosphoglycerate [RHEA:15901]
Step 4 of 5: phosphopyruvate hydratase (EC 4.2.1.11). Genes: eno (LHA_2685, A0A0A8US63)
  (2R)-2-phosphoglycerate = phosphoenolpyruvate + H2O [RHEA:10164]
Step 5 of 5: pyruvate kinase (EC 2.7.1.40). Genes: pykA (LHA_0272, A0A0A8URH7)
  pyruvate + ATP = phosphoenolpyruvate + ADP + H(+) [RHEA:18157]
